Ribosome - Kosakonia oryzendophytica
KEGG pathway koo03010
Organism: Kosakonia oryzendophytica (Prokaryotes > Bacteria > Enterobacteria > Kosakonia)
The steps and any description are KEGG's general ones. This genome's genes are matched to them by orthology.
Only part of this genome's gene assignments is listed here.
Class: Genetic Information Processing > Translation

## Genes
O9K67_06315: 16S ribosomal RNA [K01977]
rplA (O9K67_23335): large subunit ribosomal protein L1 [K02863]
rplJ (O9K67_23330): large subunit ribosomal protein L10 [K02864]
rplK (O9K67_23340): large subunit ribosomal protein L11 [K02867]
rplN (O9K67_02365): large subunit ribosomal protein L14 [K02874]
rplO (O9K67_02410): large subunit ribosomal protein L15 [K02876]
rplP (O9K67_02350): large subunit ribosomal protein L16 [K02878]
rplQ (O9K67_02450): large subunit ribosomal protein L17 [K02879]
rplR (O9K67_02395): large subunit ribosomal protein L18 [K02881]
rplB (O9K67_02330): large subunit ribosomal protein L2 [K02886]
rplT (O9K67_14425): large subunit ribosomal protein L20 [K02887]
rplU (O9K67_02910): large subunit ribosomal protein L21 [K02888]
rplV (O9K67_02340): large subunit ribosomal protein L22 [K02890]
rplW (O9K67_02325): large subunit ribosomal protein L23 [K02892]
rplX (O9K67_02370): large subunit ribosomal protein L24 [K02895]
rplY (O9K67_08050): large subunit ribosomal protein L25 [K02897]
rpmA (O9K67_02915): large subunit ribosomal protein L27 [K02899]
rpmB (O9K67_00575): large subunit ribosomal protein L28 [K02902]
rpmC (O9K67_02355): large subunit ribosomal protein L29 [K02904]
rplC (O9K67_02315): large subunit ribosomal protein L3 [K02906]
rpmD (O9K67_02405): large subunit ribosomal protein L30 [K02907]
O9K67_18990: type B 50S ribosomal protein L31 [K02909]
rpmF (O9K67_15100): large subunit ribosomal protein L32 [K02911]
rpmG (O9K67_00580): large subunit ribosomal protein L33 [K02913]
rpmH (O9K67_24600): large subunit ribosomal protein L34 [K02914]
rpmI (O9K67_14430): large subunit ribosomal protein L35 [K02916]
rpmJ (O9K67_02420): large subunit ribosomal protein L36 [K02919]
ykgO (O9K67_18985): large subunit ribosomal protein L36 [K02919]
rplD (O9K67_02320): large subunit ribosomal protein L4 [K02926]
rplE (O9K67_02375): large subunit ribosomal protein L5 [K02931]
rplL (O9K67_23325): large subunit ribosomal protein L7/L12 [K02935]
rplI (O9K67_22180): large subunit ribosomal protein L9 [K02939]
rpsA (O9K67_16120): small subunit ribosomal protein S1 [K02945]
rpsK (O9K67_02430): small subunit ribosomal protein S11 [K02948]
rpsL (O9K67_02275): small subunit ribosomal protein S12 [K02950]
rpsM (O9K67_02425): small subunit ribosomal protein S13 [K02952]
rpsN (O9K67_02380): small subunit ribosomal protein S14 [K02954]
rpsO (O9K67_03010): small subunit ribosomal protein S15 [K02956]
rpsP (O9K67_06080): small subunit ribosomal protein S16 [K02959]
rpsQ (O9K67_02360): small subunit ribosomal protein S17 [K02961]
rpsR (O9K67_22185): small subunit ribosomal protein S18 [K02963]
rpsS (O9K67_02335): small subunit ribosomal protein S19 [K02965]
rpsB (O9K67_20330): small subunit ribosomal protein S2 [K02967]
rpsT (O9K67_20940): small subunit ribosomal protein S20 [K02968]
rpsU (O9K67_03360): small subunit ribosomal protein S21 [K02970]
rpsC (O9K67_02345): small subunit ribosomal protein S3 [K02982]
rpsD (O9K67_02435): small subunit ribosomal protein S4 [K02986]
rpsE (O9K67_02400): small subunit ribosomal protein S5 [K02988]
rpsF (O9K67_22195): small subunit ribosomal protein S6 [K02990]
rpsG (O9K67_02280): small subunit ribosomal protein S7 [K02992]
rpsH (O9K67_02385): small subunit ribosomal protein S8 [K02994]
rpsI (O9K67_02760): small subunit ribosomal protein S9 [K02996]
